Galactose metabolism in Setaria viridis

Class: Carbohydrate metabolism. Proteins placed by automatic annotation (unreviewed entries).

Member: UDP-glucose 4-epimerase (EC 5.1.3.2). Genes: SEVIR_2G182900v2 (A0A4U6VUP8), SEVIR_2G292700v2 (A0A4V6DBS1)
  UDP-alpha-D-glucose = UDP-alpha-D-galactose [RHEA:22168]
